RNA degradation - Gallaecimonas kandeliae
KEGG pathway gkn03018
Organism: Gallaecimonas kandeliae (Prokaryotes > Bacteria > Enterobacteria > Gallaecimonas)
Projected from a reference pathway through KEGG orthologs, so not all of it need apply to this organism.
Class: Genetic Information Processing > Folding, sorting and degradation

The correct processing, quality control and turnover of cellular RNA molecules are critical to many aspects in the expression of genetic information. In eukaryotes, two major pathways of mRNA decay exist and both pathways are initiated by poly(A) shortening of the mRNA. In the 5' to 3' pathway, this is followed by decapping which then permits the 5' to 3' exonucleolytic degradation of transcripts. In the 3' to 5' pathway, the exosome, a large multisubunit complex, plays a key role. The exosome exists in archaeal cells, too. In bacteria, endoribonuclease E, a key enzyme involved in RNA decay and processing, organizes a protein complex called degradosome. RNase E or R interacts with the phosphate-dependent exoribonuclease polynucleotide phosphorylase, DEAD-box helicases, and additional factors in the RNA-degrading complex.

## Genes
* rppH (PVT67_15125): RNA pyrophosphohydrolase [K08311; EC 3.6.1.-]
* rne (PVT67_09265): ribonuclease E [K08300; EC 3.1.26.12]
* rhlB (PVT67_18110): ATP-dependent RNA helicase RhlB [K03732; EC 5.6.2.7]
* eno (PVT67_04100): phosphopyruvate hydratase [K01689; EC 4.2.1.11]
* pnp (PVT67_04975): polyribonucleotide nucleotidyltransferase [K00962; EC 2.7.7.8]
* PVT67_02835: DEAD/DEAH box helicase [K11927; EC 5.6.2.7]
* PVT67_14135: DEAD/DEAH box helicase [K11927; EC 5.6.2.7]
* rnr (PVT67_15175): ribonuclease R [K12573; EC 3.1.13.1]
* PVT67_16440: DEAD/DEAH box helicase [K05592; EC 5.6.2.7]
* recQ (PVT67_17485): DNA helicase RecQ [K03654; EC 5.6.2.4]
* rho (PVT67_18120): transcription termination factor Rho [K03628]
* dnaK (PVT67_04740): molecular chaperone DnaK [K04043]
* groL (PVT67_15385): chaperonin GroEL [K04077; EC 5.6.1.7]
* hfq (PVT67_15215): RNA chaperone Hfq [K03666]
* ppk1 (PVT67_13650): polyphosphate kinase 1 [K00937; EC 2.7.4.1]
* ppk2 (PVT67_13620): polyphosphate kinase 2 [K22468; EC 2.7.4.34]
* pcnB (PVT67_03390): polynucleotide adenylyltransferase PcnB [K00970; EC 2.7.7.19]
